Organism: Brevundimonas bullata. Proteins placed by automatic annotation (unreviewed entries).

Member: glycine hydroxymethyltransferase (EC 2.1.2.1); D-alanine 2-hydroxymethyltransferase (EC 2.1.2.7). Genes: glyA (HNP32_001470, A0A7W7N3V2)
  (6R)-5,10-methylene-5,6,7,8-tetrahydrofolate + glycine + H2O = (6S)-5,6,7,8-tetrahydrofolate + L-serine [RHEA:15481]
  (6R)-5,10-methylene-5,6,7,8-tetrahydrofolate + D-alanine + H2O = 2-methylserine + (6S)-5,6,7,8-tetrahydrofolate [RHEA:10064]
Member: methylenetetrahydrofolate reductase (NADH) (EC 1.5.1.54); methylenetetrahydrofolate reductase [NAD(P)H] (EC 1.5.1.20). Genes: HNP32_000962 (A0A7W7N2C4)
  (6S)-5-methyl-5,6,7,8-tetrahydrofolate + NAD(+) = (6R)-5,10-methylene-5,6,7,8-tetrahydrofolate + NADH + H(+) [RHEA:19821]
Member: methenyltetrahydrofolate cyclohydrolase (EC 3.5.4.9); methylenetetrahydrofolate dehydrogenase (NADP(+)) (EC 1.5.1.5). Genes: folD (HNP32_000991, A0A7W7N3H9)
  (6R)-5,10-methenyltetrahydrofolate + H2O = (6R)-10-formyltetrahydrofolate + H(+) [RHEA:23700]
  (6R)-5,10-methylene-5,6,7,8-tetrahydrofolate + NADP(+) = (6R)-5,10-methenyltetrahydrofolate + NADPH [RHEA:22812]

Pathway: tetrahydrofolate interconversion (one-carbon metabolism) in Brevundimonas bullata.
